Nitrate reduction (assimilation) in Lonepinella koalarum

Class: Nitrogen metabolism. Proteins placed by automatic annotation (unreviewed entries).

Member: nitrite reductase (cytochrome; ammonia-forming) (EC 1.7.2.2). Genes: nrfA (EV692_1181, A0A4R1L106)
  6 Fe(III)-[cytochrome c] + NH4(+) + 2 H2O = 6 Fe(II)-[cytochrome c] + nitrite + 8 H(+) [RHEA:13089]
